Jasmonic acid biosynthesis

Organism: Cucumis melo
Source: Plant Reactome R-CML-1119332; GO: jasmonic acid biosynthetic process (GO:0009695)

Inferred computationally, by protein orthology, from the curated rice pathway; names of forms and residue numbers follow that pathway's proteins.

Parent pathway: Hormone signaling, transport, and metabolism

Steps in order:

Step 1. Allene-oxide cyclase
Equation: 12,13(S)-epoxylinolenate => 12-oxo-cis-10,15-phytodienoate
Compartment: cytosol
Catalysed by: LOC103498591, allene-oxide cyclase activity (EC 5.3.99.6)
Where:
  12,13(S)-epoxylinolenate = (9Z,13S,15Z)-12,13-epoxyoctadeca-9,11,15-trienoic acid
  12-oxo-cis-10,15-phytodienoate = (15Z)-12-oxophyto-10,15-dienoic acid
Followed by: step 2

Step 2. 12-oxophytodienoate reductase
Equation: NADPH + 12-oxo-cis-10,15-phytodienoate + H+ => NADP+ + 3-oxo-2-(cis-2'-pentenyl)-cyclopentane-1-octanoate
Compartment: cytosol
Catalysed by: MELO3C029299.2, 12-oxophytodienoate reductase activity (EC 1.3.1.42)
Where:
  3-oxo-2-(cis-2'-pentenyl)-cyclopentane-1-octanoate = 8-[(1R,2R)-3-oxo-2-{(Z)-pent-2-en-1-yl}cyclopentyl]octanoic acid

Step 3. a phosphatidylcholine+H2O->a 1-acyl-2-lyso-glycerophosphocholine+linolenate
Equation: PC + H2O => 1-acylglycerophosphocholine + ALA
Compartment: cytosol
Catalysed by: LOC103494216, A2-type glycerophospholipase activity (EC 3.1.1.4)
Where:
  PC = 1,2-diacyl-sn-glycero-3-phosphocholine
  ALA = alpha-linolenic acid
Followed by: step 4

Step 4. O2+linolenate->13-HPOT
Equation: ALA + O2 => 13-HPOT
Compartment: cytosol
Catalysed by: Linoleate 13S-lipoxygenase., linoleate 13S-lipoxygenase activity (EC 1.13.11.12)
Where:
  13-HPOT = (9Z,11E,13S,15Z)-13-hydroperoxyoctadeca-9,11,15-trienoic acid
  Linoleate 13S-lipoxygenase. = any of LOC103500686, Homologues of lipoxygenase (LOC_OS02G10120.1)
  Homologues of lipoxygenase (LOC_OS02G10120.1) = any of MELO3C014628.2, LOC103491538

Genes (6): LOC103491538, LOC103494216, LOC103498591, LOC103500686, MELO3C014628.2, MELO3C029299.2